A KEGG organism pathway
Organism: Sulfurifustis variabilis (Prokaryotes > Bacteria > other Gammaproteobacteria > Sulfurifustis)
Genes are placed on KEGG's reference pathway by orthology. The organism may not use every step.

[Reactions]
- D-Glucose 1-phosphate => dTDP-glucose. dTTP + D-Glucose 1-phosphate <=> Diphosphate + dTDP-glucose (R02328, EC 2.7.7.24). Catalysed by glucose-1-phosphate thymidylyltransferase: SVA_2056.
- dTDP-glucose => dTDP-4-oxo-6-deoxy-D-glucose. dTDP-glucose <=> dTDP-4-oxo-6-deoxy-D-glucose + H2O (R06513, EC 4.2.1.46). Catalysed by dTDP-glucose 4,6-dehydratase: SVA_2057.

The pathway described above: Acarbose and validamycin biosynthesis - Sulfurifustis variabilis
KEGG pathway sva00525
Class: Metabolism > Biosynthesis of other secondary metabolites
